Aminoacyl-tRNA biosynthesis - Pseudomonas avellanae
KEGG pathway pavl00970
Organism: Pseudomonas avellanae (Prokaryotes > Bacteria > other Gammaproteobacteria > Pseudomonas)
Derived from the reference map by orthology, which does not show that the pathway is active here.
Class: Genetic Information Processing > Translation

## Reactions
  L-Tyrosine => L-Tyrosyl-tRNA(Tyr). ATP + L-Tyrosine + tRNA(Tyr) <=> AMP + Diphosphate + L-Tyrosyl-tRNA(Tyr) (R02918, EC 6.1.1.1). Catalysed by tyrosyl-tRNA synthetase: BKM03_03410.
  L-Alanine => L-Alanyl-tRNA. ATP + L-Alanine + tRNA(Ala) <=> AMP + Diphosphate + L-Alanyl-tRNA (R03038, EC 6.1.1.7). Catalysed by alanyl-tRNA synthetase: BKM03_20485.
  L-Arginine => L-Arginyl-tRNA(Arg). ATP + L-Arginine + tRNA(Arg) <=> AMP + Diphosphate + L-Arginyl-tRNA(Arg) (R03646, EC 6.1.1.19). Catalysed by arginyl-tRNA synthetase: BKM03_27030.
  L-Asparaginyl-tRNA(Asn) => L-Aspartyl-tRNA(Asn). L-Asparaginyl-tRNA(Asn) + L-Glutamate + Orthophosphate + ADP <=> L-Aspartyl-tRNA(Asn) + L-Glutamine + ATP + H2O (R04212, EC 6.3.5.6). Catalysed by aspartyl-tRNA(Asn)/glutamyl-tRNA(Gln) amidotransferase subunit A: BKM03_13125, BKM03_22800, BKM03_24135; aspartyl-tRNA(Asn)/glutamyl-tRNA(Gln) amidotransferase subunit B: gatB (BKM03_24140); aspartyl-tRNA(Asn)/glutamyl-tRNA(Gln) amidotransferase subunit C: BKM03_24130.
  L-Cysteine => L-Cysteinyl-tRNA(Cys). ATP + L-Cysteine + tRNA(Cys) <=> AMP + Diphosphate + L-Cysteinyl-tRNA(Cys) (R03650, EC 6.1.1.16). Catalysed by cysteinyl-tRNA synthetase: BKM03_10355.
  L-Glutamine => Glutaminyl-tRNA. ATP + L-Glutamine + tRNA(Gln) <=> AMP + Diphosphate + Glutaminyl-tRNA (R03652, EC 6.1.1.18). Catalysed by glutaminyl-tRNA synthetase: BKM03_10350.
  Glutaminyl-tRNA => L-Glutamyl-tRNA(Gln). Glutaminyl-tRNA + L-Glutamate + Orthophosphate + ADP <=> L-Glutamyl-tRNA(Gln) + L-Glutamine + ATP + H2O (R03905, EC 6.3.5.7). Catalysed by aspartyl-tRNA(Asn)/glutamyl-tRNA(Gln) amidotransferase subunit A: BKM03_13125, BKM03_22800, BKM03_24135; aspartyl-tRNA(Asn)/glutamyl-tRNA(Gln) amidotransferase subunit B: gatB; aspartyl-tRNA(Asn)/glutamyl-tRNA(Gln) amidotransferase subunit C: BKM03_24130.
  Glycine => Glycyl-tRNA(Gly). ATP + Glycine + tRNA(Gly) <=> AMP + Diphosphate + Glycyl-tRNA(Gly) (R03654, EC 6.1.1.14). Catalysed by glycyl-tRNA synthetase alpha chain: glyQ (BKM03_00105); glycyl-tRNA synthetase beta chain: BKM03_00100.
  L-Histidine => L-Histidyl-tRNA(His). ATP + L-Histidine + tRNA(His) <=> AMP + Diphosphate + L-Histidyl-tRNA(His) (R03655, EC 6.1.1.21). Catalysed by histidyl-tRNA synthetase: BKM03_08040.
  L-Isoleucine => L-Isoleucyl-tRNA(Ile). ATP + L-Isoleucine + tRNA(Ile) <=> AMP + Diphosphate + L-Isoleucyl-tRNA(Ile) (R03656, EC 6.1.1.5). Catalysed by isoleucyl-tRNA synthetase: BKM03_04705.
  L-Leucine => L-Leucyl-tRNA. ATP + L-Leucine + tRNA(Leu) <=> AMP + Diphosphate + L-Leucyl-tRNA (R03657, EC 6.1.1.4). Catalysed by leucyl-tRNA synthetase: BKM03_25280, BKM03_29235.
  L-Lysine => L-Lysyl-tRNA. ATP + L-Lysine + tRNA(Lys) <=> AMP + Diphosphate + L-Lysyl-tRNA (R03658, EC 6.1.1.6). Catalysed by lysyl-tRNA synthetase, class II: lysS (BKM03_08415).
  L-Methionine => L-Methionyl-tRNA. ATP + L-Methionine + tRNA(Met) <=> AMP + Diphosphate + L-Methionyl-tRNA (R03659, EC 6.1.1.10). Catalysed by methionyl-tRNA synthetase: BKM03_14145, metG (BKM03_22505).
  L-Methionyl-tRNA + 10-Formyltetrahydrofolate <=> Tetrahydrofolate + N-Formylmethionyl-tRNA (R03940, EC 2.1.2.9). Catalysed by methionyl-tRNA formyltransferase: BKM03_00145.
  L-Phenylalanine => L-Phenylalanyl-tRNA(Phe). ATP + L-Phenylalanine + tRNA(Phe) <=> AMP + Diphosphate + L-Phenylalanyl-tRNA(Phe) (R03660, EC 6.1.1.20). Catalysed by phenylalanyl-tRNA synthetase alpha chain: BKM03_17425; phenylalanyl-tRNA synthetase beta chain: BKM03_17420.
  L-Proline => L-Prolyl-tRNA(Pro). ATP + L-Proline + tRNA(Pro) <=> AMP + Diphosphate + L-Prolyl-tRNA(Pro) (R03661, EC 6.1.1.15). Catalysed by prolyl-tRNA synthetase: BKM03_08900.
  L-Serine => L-Seryl-tRNA(Ser). ATP + L-Serine + tRNA(Ser) <=> AMP + Diphosphate + L-Seryl-tRNA(Ser) (R03662, EC 6.1.1.11). Catalysed by seryl-tRNA synthetase: BKM03_12260.
  L-Threonine => L-Threonyl-tRNA(Thr). ATP + L-Threonine + tRNA(Thr) <=> AMP + Diphosphate + L-Threonyl-tRNA(Thr) (R03663, EC 6.1.1.3). Catalysed by threonyl-tRNA synthetase: BKM03_17445.
  L-Tryptophan => L-Tryptophanyl-tRNA(Trp). ATP + L-Tryptophan + tRNA(Trp) <=> AMP + Diphosphate + L-Tryptophanyl-tRNA(Trp) (R03664, EC 6.1.1.2). Catalysed by tryptophanyl-tRNA synthetase: BKM03_23900.
  L-Valine => L-Valyl-tRNA(Val). ATP + L-Valine + tRNA(Val) <=> AMP + Diphosphate + L-Valyl-tRNA(Val) (R03665, EC 6.1.1.9). Catalysed by valyl-tRNA synthetase: BKM03_07135.
  L-Aspartate => L-Aspartyl-tRNA(Asp). tRNA(Asp) + L-Aspartate + ATP <=> L-Aspartyl-tRNA(Asp) + Diphosphate + AMP (R05577, EC 6.1.1.12). Catalysed by aspartyl-tRNA synthetase: BKM03_08945.
  L-Glutamate => L-Glutamyl-tRNA(Glu). tRNA(Glu) + L-Glutamate + ATP <=> L-Glutamyl-tRNA(Glu) + Diphosphate + AMP (R05578, EC 6.1.1.17). Catalysed by glutamyl-tRNA synthetase: BKM03_18480.
  L-Serine => L-Seryl-tRNA(Sec). ATP + L-Serine + tRNA(Sec) <=> AMP + Diphosphate + L-Seryl-tRNA(Sec) (R08218, EC 6.1.1.11). Catalysed by seryl-tRNA synthetase: BKM03_12260.

## Other genes on the map
  BKM03_12025: tRNA-Ala [K14218]
  BKM03_29090: tRNA-Ala [K14218]
  BKM03_03430: tRNA-Ala [K14218]
  BKM03_18465: tRNA-Ala [K14218]
  BKM03_04455: tRNA-Ala [K14218]
  BKM03_05805: tRNA-Ala [K14218]
  BKM03_18475: tRNA-Ala [K14218]
  BKM03_01725: tRNA-Arg [K14219]
  BKM03_20430: tRNA-Arg [K14219]
  BKM03_20460: tRNA-Arg [K14219]
  BKM03_10405: tRNA-Arg [K14219]
  BKM03_20465: tRNA-Arg [K14219]
  BKM03_04815: tRNA-Asn [K14220]
  BKM03_12880: tRNA-Asn [K14220]
  BKM03_09525: tRNA-Asp [K14221]
  BKM03_09975: tRNA-Asp [K14221]
  BKM03_09980: tRNA-Asp [K14221]
  BKM03_14050: tRNA-Cys [K14222]
  BKM03_06350: tRNA-Gln [K14223]
  BKM03_18460: tRNA-Glu [K14224]
  BKM03_18470: tRNA-Glu [K14224]
  BKM03_20800: tRNA-Glu [K14224]
  BKM03_20810: tRNA-Glu [K14224]
  BKM03_03465: tRNA-Gly [K14225]
  BKM03_13860: tRNA-Gly [K14225]
  BKM03_20805: tRNA-Gly [K14225]
  BKM03_20795: tRNA-Gly [K14225]
  BKM03_23045: tRNA-Gly [K14225]
  BKM03_10410: tRNA-His [K14226]
  BKM03_29095: tRNA-Ile [K14227]
  BKM03_03425: tRNA-Ile [K14227]
  BKM03_04450: tRNA-Ile [K14227]
  BKM03_05800: tRNA-Ile [K14227]
  BKM03_12020: tRNA-Ile [K14227]
  BKM03_10415: tRNA-Leu [K14228]
  BKM03_25960: tRNA-Leu [K14228]
  BKM03_25965: tRNA-Leu [K14228]
  BKM03_07920: tRNA-Leu [K14228]
  BKM03_14090: tRNA-Leu [K14228]
  BKM03_24235: tRNA-Leu [K14228]
  BKM03_04825: tRNA-Lys [K14229]
  BKM03_09015: tRNA-Lys [K14229]
  BKM03_08880: tRNA-Met [K14230]
  BKM03_06210: tRNA-Met [K14230]
  BKM03_08885: tRNA-Met [K14230]
  BKM03_24230: tRNA-Met [K14230]
  BKM03_03015: tRNA-Met [K14230]
  BKM03_28095: tRNA-Phe [K14231]
  BKM03_04820: tRNA-Pro [K14232]
  BKM03_17405: tRNA-Pro [K14232]
  BKM03_04830: tRNA-Pro [K14232]
  BKM03_20470: tRNA-Ser [K14233]
  BKM03_09300: tRNA-Ser [K14233]
  BKM03_12330: tRNA-Ser [K14233]
  BKM03_18935: tRNA-Ser [K14233]
  BKM03_28200: tRNA-Thr [K14234]
  BKM03_03470: tRNA-Thr [K14234]
  BKM03_03475: tRNA-Trp [K14235]
  BKM03_03460: tRNA-Tyr [K14236]
  BKM03_15835: tRNA-Val [K14237]
  BKM03_09970: tRNA-Val [K14237]
  BKM03_09520: tRNA-Val [K14237]
  BKM03_15840: tRNA-Val [K14237]
